MapMan bin: Amino acid metabolism > degradation > arginine > urease
Species: Triticum aestivum
Database: MapMan bin assignment (PLAZA 5.0)
Identifier: 4.2.1.2
Parent bin: Amino acid metabolism > degradation > arginine

Genes assigned to this bin (3):
- LOC123105703 (urease)
- LOC123114035 (urease)
- LOC123123525 (urease)
